Phenylalanine metabolism in Akkermansia muciniphila YL44
Subsystem of AGORA2 Akkermansia muciniphila YL44, a genome-scale metabolic model of Akkermansia muciniphila YL44, version 2.01. It holds 10 reactions and 10 genes.

- D-Erythrose 4-phosphate + H2O + Phosphoenolpyruvate => 2-Dehydro-3-deoxy-D-arabino-heptonate 7-phosphate + phosphate in the cytosol. 3-deoxy-D-arabino-heptulosonate 7-phosphate synthetase (EC 4.1.2.15), encoded by Akkermansia_muciniphila_YL44__.RAST.CDS.2473 and unknown genes.
- 2-Dehydro-3-deoxy-D-arabino-heptonate 7-phosphate => 3-Dehydroquinate + phosphate in the cytosol. 3-dehydroquinate synthase (EC 4.2.3.4), encoded by Akkermansia_muciniphila_YL44__.RAST.CDS.412 or Akkermansia_muciniphila_YL44__.RAST.CDS.2374.
- 3-Dehydroquinate => 3-Dehydroshikimate + H2O in the cytosol. 3-dehydroquinate dehydratase, irreversible (EC 4.2.1.10), encoded by Akkermansia_muciniphila_YL44__.RAST.CDS.689.
- 3-Dehydroshikimate + H+ + NADPH <=> NADP+ + Shikimate in the cytosol. shikimate dehydrogenase (EC 1.1.1.25), encoded by Akkermansia_muciniphila_YL44__.RAST.CDS.1287.
- ATP + Shikimate => ADP + H+ + Shikimate 5-phosphate in the cytosol. shikimate kinase (EC 2.7.1.71), encoded by Akkermansia_muciniphila_YL44__.RAST.CDS.1912.
- Phosphoenolpyruvate + Shikimate 5-phosphate <=> 5-O-(1-Carboxyvinyl)-3-phosphoshikimate + phosphate in the cytosol. 3-phosphoshikimate 1-carboxyvinyltransferase (EC 2.5.1.19), encoded by Akkermansia_muciniphila_YL44__.RAST.CDS.1198.
- 5-O-(1-Carboxyvinyl)-3-phosphoshikimate => chorismate + phosphate in the cytosol. chorismate synthase (EC 4.2.3.5), encoded by Akkermansia_muciniphila_YL44__.RAST.CDS.1203.
- L-Arogenate + Oxaloacetate <=> L-aspartate + Prephenate in the cytosol. L-arogenate:2-oxoglutarate aminotransferase (EC 2.6.1.57), encoded by Akkermansia_muciniphila_YL44__.RAST.CDS.1497.
- H+ + Prephenate => CO2 + H2O + keto-phenylpyruvate in the cytosol. prephenate dehydratase (EC 4.2.1.51), encoded by Akkermansia_muciniphila_YL44__.RAST.CDS.1603.
- 2-Oxoglutarate + L-phenylalanine <=> L-glutamate + keto-phenylpyruvate in the cytosol. Phenylalanine Transaminase (EC 2.6.1.1, 2.6.1.42, 2.6.1.5, 2.6.1.57, 2.6.1.58, 2.6.1.9), encoded by unknown gene and Akkermansia_muciniphila_YL44__.RAST.CDS.1497.

Genes: Akkermansia_muciniphila_YL44__.RAST.CDS.1203, Akkermansia_muciniphila_YL44__.RAST.CDS.2473, Akkermansia_muciniphila_YL44__.RAST.CDS.412, Akkermansia_muciniphila_YL44__.RAST.CDS.2374, Akkermansia_muciniphila_YL44__.RAST.CDS.689, Akkermansia_muciniphila_YL44__.RAST.CDS.1497, Akkermansia_muciniphila_YL44__.RAST.CDS.1603, Akkermansia_muciniphila_YL44__.RAST.CDS.1198, Akkermansia_muciniphila_YL44__.RAST.CDS.1287, Akkermansia_muciniphila_YL44__.RAST.CDS.1912